Methylglyoxal degradation in Parvularcula bermudensis HTCC2503

Class: Secondary metabolite metabolism. Proteins placed by automatic annotation (unreviewed entries).

Sub-pathway: (R)-lactate from methylglyoxal
Step 2 of 2: hydroxyacylglutathione hydrolase (EC 3.1.2.6). Genes: gloB (PB2503_02812, E0TCQ0)
  an S-(2-hydroxyacyl)glutathione + H2O = a 2-hydroxy carboxylate + glutathione + H(+) [RHEA:21864]
